A KEGG organism pathway
Organism: Methylobacterium radiotolerans (Prokaryotes > Bacteria > Alphaproteobacteria > Methylobacterium)
Projected from a reference pathway through KEGG orthologs, so not all of it need apply to this organism.

Reactions:
L-Aspartate => 4-Phospho-L-aspartate. ATP + L-Aspartate <=> ADP + 4-Phospho-L-aspartate (R00480, EC 2.7.2.4). Catalysed by aspartate kinase: Mrad2831_0135.
Sulfate => Adenylyl sulfate. ATP + Sulfate <=> Diphosphate + Adenylyl sulfate (R00529, EC 2.7.7.4). Catalysed by sulfate adenylyltransferase subunit 1: Mrad2831_1788; sulfate adenylyltransferase subunit 2: Mrad2831_1787.
Pyruvate + L-Aspartate 4-semialdehyde => (2S,4S)-4-Hydroxy-2,3,4,5-tetrahydrodipicolinate. L-Aspartate 4-semialdehyde + Pyruvate <=> (2S,4S)-4-Hydroxy-2,3,4,5-tetrahydrodipicolinate + H2O (R10147, EC 4.3.3.7). Catalysed by 4-hydroxy-tetrahydrodipicolinate synthase: Mrad2831_1020, Mrad2831_1528, Mrad2831_1890.
(2S,4S)-4-Hydroxy-2,3,4,5-tetrahydrodipicolinate => 2,3,4,5-Tetrahydrodipicolinate. 2,3,4,5-Tetrahydrodipicolinate + NAD+ + H2O <=> (2S,4S)-4-Hydroxy-2,3,4,5-tetrahydrodipicolinate + NADH + H+ (R04198, EC 1.17.1.8). Catalysed by 4-hydroxy-tetrahydrodipicolinate reductase: Mrad2831_0114.
(2S,4S)-4-Hydroxy-2,3,4,5-tetrahydrodipicolinate => 2,3,4,5-Tetrahydrodipicolinate. 2,3,4,5-Tetrahydrodipicolinate + NADP+ + H2O <=> (2S,4S)-4-Hydroxy-2,3,4,5-tetrahydrodipicolinate + NADPH + H+ (R04199, EC 1.17.1.8). Catalysed by 4-hydroxy-tetrahydrodipicolinate reductase: Mrad2831_0114.

Other genes on the map:
Mrad2831_0122: aspartate-semialdehyde dehydrogenase [K00133; EC 1.2.1.11]

Name of this pathway: Monobactam biosynthesis - Methylobacterium radiotolerans
KEGG pathway mrd00261
Class: Metabolism > Biosynthesis of other secondary metabolites

Monobactams are beta-lactam antibiotics containing a monocyclic beta-lactam nucleus, which is structurally different from penicillin and cephalosporin core structures with another fused ring. This diagram shows biosynthesis of nocardicin A, a naturally occurring monobactam, via the pentapeptide formed by condensation of L-4-hydroxyphenylglycine (L-pHPG), L-arginine and L-serine. Other naturally occurring monobactams are also shown but the biosynthetic pathway is not yet fully characterized. Sulfazecin and other 3-aminomonobactamic acid derivatives are derived from serine or threonine, and tabtoxinine-beta-lactam is a phytotoxin. Aztreonam, a synthetic monobactam originally isolated as SQ 26,180 from Chromobacterium violaceum, is the first clinically used monobactam.
